Organism: Candidatus Moranella endobia PCVAL, genome GCF_000364725.1 (Gammaproteobacteria); 33 of 33 orthologous groups of one pathway present.

- RplA, Ribosomal protein L1 (COG0081): MPC_RS01350 (WP_013975806.1, 234 aa)
- RplB, Ribosomal protein L2 (COG0090): MPC_RS01140 (WP_013975768.1, 273 aa)
- RplC, Ribosomal protein L3 (COG0087): MPC_RS01125 (WP_013975765.1, 209 aa)
- RplD, Ribosomal protein L4 (COG0088): MPC_RS01130 (WP_013975766.1, 201 aa)
- RplE, Ribosomal protein L5 (COG0094): MPC_RS01185 (WP_015580513.1, 179 aa)
- RplF, Ribosomal protein L6P/L9E (COG0097): MPC_RS01200 (WP_013975780.1, 177 aa)
- RplI, Ribosomal protein L9 (COG0359): MPC_RS02015 (WP_013975514.1, 150 aa)
- RplJ, Ribosomal protein L10 (COG0244): MPC_RS01345 (WP_013975805.1, 165 aa)
- RplK, Ribosomal protein L11 (COG0080): MPC_RS01355 (WP_013975807.1, 142 aa)
- RplL, Ribosomal protein L7/L12 (COG0222): MPC_RS01340 (WP_013975804.1, 122 aa)
- RplM, Ribosomal protein L13 (COG0102): MPC_RS00730 (WP_013975698.1, 142 aa)
- RplN, Ribosomal protein L14 (COG0093): MPC_RS01175 (WP_013975775.1, 123 aa)
- RplO, Ribosomal protein L15 (COG0200): MPC_RS01220 (WP_013975784.1, 145 aa)
- RplP, Ribosomal protein L16/L10AE (COG0197): MPC_RS01160 (WP_013975772.1, 136 aa)
- RplQ, Ribosomal protein L17 (COG0203): MPC_RS01250 (WP_013975791.1, 127 aa)
- RplR, Ribosomal protein L18 (COG0256): MPC_RS01205 (WP_013975781.1, 116 aa)
- RplS, Ribosomal protein L19 (COG0335): MPC_RS00745 (WP_015580487.1, 115 aa)
- RplT, Ribosomal protein L20 (COG0292): MPC_RS00350 (WP_013975637.1, 119 aa)
- RplU, Ribosomal protein L21 (COG0261): MPC_RS00635 (WP_015580479.1, 103 aa)
- RplV, Ribosomal protein L22 (COG0091): MPC_RS01150 (WP_013975770.1, 110 aa)
- RplW, Ribosomal protein L23 (COG0089): MPC_RS01135 (WP_013975767.1, 112 aa)
- RplX, Ribosomal protein L24 (COG0198): MPC_RS01180 (WP_013975776.1, 105 aa)
- RplY, Ribosomal protein L25 (general stress protein Ctc) (COG1825): MPC_RS02340 (WP_013975573.1, 95 aa)
- RpmA, Ribosomal protein L27 (COG0211): MPC_RS00640 (WP_013975683.1, 85 aa)
- RpmB, Ribosomal protein L28 (COG0227): MPC_RS01780 (WP_013975469.1, 78 aa)
- RpmC, Ribosomal protein L29 (COG0255): MPC_RS01165 (WP_013975773.1, 63 aa)
- RpmD, Ribosomal protein L30/L7E (COG1841): MPC_RS01215 (WP_013975783.1, 59 aa)
- RpmE, Ribosomal protein L31 (COG0254): MPC_RS01575 (WP_013975436.1, 71 aa)
- RpmF, Ribosomal protein L32 (COG0333): MPC_RS02270 (WP_013975559.1, 56 aa)
- RpmG, Ribosomal protein L33 (COG0267): MPC_RS01785 (WP_013975470.1, 55 aa)
- RpmH, Ribosomal protein L34 (COG0230): MPC_RS01565 (WP_013975434.1, 49 aa)
- RpmI, Ribosomal protein L35 (COG0291): MPC_RS00355 (WP_013975638.1, 65 aa)
- RpmJ, Ribosomal protein L36 (COG0257): MPC_RS02405 (WP_013975786.1, 38 aa)

Pathway or system: Ribosome 50S subunit.
